Fatty Acid Metabolism in Marinovum algicola DG 898
Subsystem of EMBL GEMs Marinovum algicola DG 898, a genome-scale metabolic model of Marinovum algicola DG 898. It holds 3 reactions.
The model file names no subsystems; reactions are grouped by the subsystem or pathway that their identifiers have in BiGG, VMH, KEGG or MetaCyc, so a group may be only a fragment of its pathway.

- H2O + Phosphatidylethanolamine (dihexadecanoyl, n-C16:0) => 2-Acyl-sn-glycero-3-phosphoethanolamine (n-C16:0) + H+ + Hexadecanoate (n-C16:0) in the cytosol. PLIPA1E160 (EC 3.1.1.32), no gene assigned.
- H2O + Phosphatidylethanolamine (dioctadecanoyl, n-C18:0) => 2-Acyl-sn-glycero-3-phosphoethanolamine (n-C18:0) + H+ + Octadecanoate (n-C18:0) in the cytosol. PLIPA1E180 (EC 3.1.1.32), no gene assigned.
- 3 H+ + Malonyl-CoA + 2 NADPH + Octadecanoate (n-C18:0) => CO2 + CoA + H2O + 2 NADP+ + Arachidic acid in the cytosol. FAS200, no gene assigned.